Menaquinone biosynthesis in Campylobacter aviculae

Class: Quinol/quinone metabolism. Proteins placed by automatic annotation (unreviewed entries).

Sub-pathway: menaquinol from 1,4-dihydroxy-2-naphthoate
Step 2 of 2: demethylmenaquinone methyltransferase (EC 2.1.1.163). Genes: menG (CQA76_02875, A0A4U7BQM2)
  a 2-demethylmenaquinol + S-adenosyl-L-methionine = a menaquinol + S-adenosyl-L-homocysteine + H(+) [RHEA:42640]

Not placed at a step:
Member: aminodeoxyfutalosine synthase (EC 2.5.1.120). Genes: mqnE (CQA76_04955, A0A4U7BK25)
  3-[(1-carboxyvinyl)-oxy]benzoate + S-adenosyl-L-methionine + H2O = 6-amino-6-deoxyfutalosine + hydrogencarbonate + L-methionine + H(+) [RHEA:33075]
Member: cyclic dehypoxanthinyl futalosine synthase (EC 1.21.98.1). Genes: mqnC (CQA76_05785, A0A4U7BJ87)
  dehypoxanthine futalosine + S-adenosyl-L-methionine = cyclic dehypoxanthinylfutalosinate + 5'-deoxyadenosine + L-methionine + H(+) [RHEA:33083]
Member: 5,8-dihydroxy-2-naphthoate synthase (EC 4.1.99.29). Genes: mqnD (CQA76_07170, A0A4U7BRN4)
  cyclic dehypoxanthinylfutalosinate = 1,4-dihydroxy-6-naphthoate + dihydroxyacetone [RHEA:33087]
Member: chorismate dehydratase (EC 4.2.1.151). Genes: mqnA (CQA76_05085, A0A4U7BJV3)
  chorismate = 3-[(1-carboxyvinyl)-oxy]benzoate + H2O [RHEA:40051]
